Protein homeostasis > ubiquitin-proteasome system > ubiquitin-fold protein conjugation > ubiquitin conjugation (ubiquitylation) > ubiquitin-ligase E3 activities > RING-domain E3 ligase activities > RING-HC-class E3 ligase
Vaccinium macrocarpon, MapMan bin assignment (PLAZA 5.0)

Identifier: 19.2.2.1.4.3.2
Parent bin: Protein homeostasis > ubiquitin-proteasome system > ubiquitin-fold protein conjugation > ubiquitin conjugation (ubiquitylation) > ubiquitin-ligase E3 activities > RING-domain E3 ligase activities

Genes assigned to this bin (32):
vmacro01098, vmacro01114, vmacro02543, vmacro02967, vmacro03079, vmacro03818, vmacro04498, vmacro04576, vmacro05666, vmacro05884, vmacro06703, vmacro07897, vmacro08479, vmacro11850, vmacro12783, vmacro12784, vmacro13074, vmacro13473, vmacro13615, vmacro14817, vmacro14942, vmacro15037, vmacro15898, vmacro16151, vmacro16705,
vmacro19275, vmacro20142, vmacro20258, vmacro22286, vmacro22495, vmacro22496, vmacro22876
